# PVALB
Organism: Homo sapiens
Evidence: text mining, prediction, high-throughput screens or automatic expansion of pathway diagrams; not curated as such by hand
Identifier: P20472
Protein name: Parvalbumin alpha

Text-mined or predicted regulation:
1. RUNX1 (Runt-related transcription factor 1) regulates transcription of PVALB [PAZAR, DoRothEA confidence D; PMID 20019798]
2. Transcription factors without a cited paper, each regulates transcription of PVALB: E2F1, EGR1, FOS, GATA2, HNF4A, SOX2 [PAZAR, DoRothEA confidence D]; TFAP2C [HOCOMOCO, PAZAR, DoRothEA confidence C]